A KEGG organism pathway
Organism: Mustela lutreola (European mink) (Eukaryotes > Animals > Mammals > Carnivora)
The steps and any description are KEGG's general ones. This genome's genes are matched to them by orthology.

[Interactions and regulation (reference wiring, genes placed by orthology)]
- Acetylcholine activates CHRM1 group (CHRM1, CHRM2, CHRM3, CHRM4, CHRM5).
- L-Adrenaline/L-Noradrenaline activates ADRA1A group (ADRA1A, ADRA1B, ADRA1D, ADRA2A, ADRA2B, ADRA2C, ADRB1, ADRB2, ADRB3).
- Dopamine activates DRD1 group (DRD1, DRD2, DRD3, DRD4, DRD5).
- GHRL activates GHSR.
- KISS1 activates KISS1R.
- POMC activates MC1R group (MC1R, MC2R, MC3R, MC4R, MC5R).
- F2 group (F2, PLG, CTSG, GZMA, 131829866 [PRSS1_2_3], 131829869 [PRSS1_2_3], 131830457 [PRSS1_2_3], 131830458 [PRSS1_2_3]) activates F2R group (F2R, F2RL1, F2RL2, F2RL3).
- UTS2B activates UTS2R.
- AVP activates AVPR1A/AVPR1B/AVPR2.
- Anandamide/2-Arachidonoylglycerol activates CNR1/CNR2.
- 2-Acetyl-1-alkyl-sn-glycero-3-phosphocholine activates PTAFR.
- ADM group (ADM, ADM2, IAPP, 131821994 [CALC], 131822003 [CALC], 131822014 [CALC]) activates CALCR/CALCRL.
- CRH group (CRH, UCN, UCN3, UCN2) activates CRHR1/CRHR2.
- Calcitonin activates CALCR/CALCRL.
- SLURP1 group (SLURP1, SLURP2, LYPD6, LYPD6B, LYNX1, PATE1, PATE3, PATE2, 131830709 [PATE]) activates CHRNA1 group (CHRNA1, CHRNA2, CHRNA3, CHRNA4, CHRNA5, CHRNA6, CHRNA7, CHRNA9, CHRNA10, CHRNB1, CHRNB2, CHRNB3, CHRNB4, CHRND, CHRNE, CHRNG).
- N-Acetylaspartylglutamate activates GRIN1 group (GRIN1, GRIN2A, GRIN2B, GRIN2C, GRIN2D, GRIN3A, GRIN3B).
- 4-Aminobutanoate activates GABRA5 group (GABRA5, GABRA3, GABRA4, GABRA2, GABRA6, GABRA1, GABRB3, GABRB1, GABRB2, GABRD, GABRE, GABRG3, GABRG1, GABRG2, GABRP, GABRR3, GABRR2, GABRR1, GABRQ, 131825006 [GABRB]).
- Acetylcholine activates CHRNA1 group.
- Serotonin activates HTR1E group (HTR1E, HTR1B, HTR1A, HTR1D, HTR1F, HTR2B, HTR2C, HTR2A, HTR4, HTR5A, HTR6, HTR7, 131826933 [HTR5]).
- Histamine activates HRH1 group (HRH1, HRH2, HRH3, HRH4).
- Tyramine/Tryptamine/Octopamine activates TAAR1 group (TAAR1, TAAR2, TAAR9, 131833159 [TAAR], 131833160 [TAAR], 131833161 [TAAR], 131833162 [TAAR], 131833163 [TAAR], 131833164 [TAAR], 131833165 [TAAR]).
- MLN activates MLNR.
- NMU/NMS activates NMUR1/NMUR2.
- NPVF activates NPFFR1/NPFFR2.
- PRLH activates PRLHR.
- PMCH activates MCHR1/MCHR2.
- GNRH1/131807972 [GNRH] activates GNRHR/131808793 [GNRHR].
- TRH activates TRHR/131808006 [TRHR].
- GIP activates GIPR.
- GCG activates GCGR.
- GCG activates GLP1R/GLP2R.
- ATP/UTP/ADP activates P2RX1 group (P2RX1, P2RX2, P2RX3, P2RX4, P2RX5, P2RX7, P2RX6).
- L-Glutamate activates GRIA1 group (GRIA1, GRIA2, GRIA3, GRIA4, GRIK1, GRIK2, GRIK3, GRIK4, GRIK5, GRID1, GRID2, GRIN1, GRIN2A, GRIN2B, GRIN2C, GRIN2D, GRIN3A, GRIN3B).
- L-Aspartate activates GRIA1 group.
- L-Cysteate activates GRIA1 group.
- L-Homocysteic acid activates GRIA1 group.
- APELA activates APLNR.
- AGT activates AGTR1/AGTR2.
- APLN activates APLNR.
- NPY/PPY activates NPY1R group (NPY1R, NPY2R, NPY4R2, NPY5R, GPR83).
- NPB activates NPBWR1.
- NPS activates NPSR1.
- FSHB/CGA activates FSHR.
- LHB/CGA activates LHCGR.
- TSHB/CGA activates TSHR.
- GPHA2/GPHB5 activates TSHR.
- Melatonin activates MTNR1A/MTNR1B/GPR50.
- 1-Acyl-sn-glycerol 3-phosphate activates LPAR4 group (LPAR4, LPAR1, LPAR2, LPAR3).
- GHRH activates GHRHR.
- PTH/PTH2 activates PTH1R/PTH2R.
- ADCYAP1 activates ADCYAP1R1.
- Glycine activates GLRA1 group (GLRA1, GLRA2, GLRA3, GLRB).
- beta-Alanine activates GLRA1 group.
- Taurine activates GLRA1 group.
- N-Arachidonyldopamine activates TRPV1.
- NMB/GRP activates NMBR/GRPR/BRS3.
- KNG1 activates BDKRB2.
- C3 activates C3AR1.
- Bombesin activates NMBR/GRPR/BRS3.
- NTS activates NTSR1/NTSR2.
- POMC group (POMC, PENK, PDYN, PNOC) activates OPRD1 group (OPRD1, OPRK1, OPRM1, OPRL1).
- QRFP activates QRFPR.
- Morphine activates OPRD1 group.
- Endomorphin-1/Endomorphin-2 activates OPRD1 group.
- Prostaglandin D2 activates PTGDR.
- Prostaglandin E2 activates PTGER1 group (PTGER1, PTGER2, PTGER3, PTGER4).
- Sphingosine 1-phosphate/Sphinganine 1-phosphate activates S1PR1 group (S1PR1, S1PR3, S1PR2, S1PR4, S1PR5).
- Leukotriene B4 activates LTB4R/LTB4R2.
- SCT activates SCTR.
- VIP activates VIPR1/VIPR2.
- N-Oleoyldopamine activates TRPV1.
- Anandamide activates TRPV1.
- Porphyrin activates TSPO/TSPO2.
- Palmitoylethanolamide activates TRPV1.
- C5 activates C5AR1.
- CCK activates CCKAR/CCKBR.
- VGF activates C3AR1.
- Lipoxin A4 activates FPR2.
- OXT activates OXTR.
- SST/CORT activates SSTR1 group (SSTR1, SSTR2, SSTR3, SSTR4, SSTR5).
- HCRT activates HCRTR1/HCRTR2.
- Prostaglandin F2alpha activates PTGFR.
- Prostaglandin I2 activates PTGIR.
- Thromboxane A2 activates TBXA2R.
- AGT activates MAS1.
- RLN3/INSL3/INSL5 activates RXFP1/RXFP2/RXFP3.
- L-Glutamate/L-Aspartate/L-Cysteate activates GRM1 group (GRM1, GRM2, GRM3, GRM4, GRM5, GRM6, GRM7, GRM8).
- 131816042 [GH] activates GHR.
- Cortisol activates NR3C1.
- Triiodothyronine/Thyroxine activates THRA/THRB.
- EDN1/EDN2/EDN3 activates EDNRA/EDNRB.
- GAL activates GALR1/GALR2/GALR3.
- SPX activates GALR1/GALR2/GALR3.
- TAC1/TAC4 activates TACR1.
- TAC1 activates TACR2.
- TAC3 activates TACR3.
- Adenosine activates ADORA1 group (ADORA1, ADORA2A, ADORA2B, ADORA3).
- ATP/UTP/ADP activates P2RY2 group (P2RY2, P2RY1, P2RY4, P2RY6, LPAR6, LPAR4, GPR35, P2RY14, P2RY8, P2RY11, P2RY13, 131820988 [P2RY10], 131821710 [P2RY10]).
- Leukotriene C4/Leukotriene D4/Leukotriene E4 activates CYSLTR1/CYSLTR2/131813910 [CYSLTR2].
- 4-Aminobutanoate activates GABBR1/GABBR2/GPR156.
- LEP activates LEPR.
- PRL activates PRLR.
- Progesterone activates PGRMC2/PGRMC1.
- Progesterone activates PAQR6/PAQR9.
- Progesterone activates the complex of PGRMC2/PGRMC1 + TMEM97.

[Genes]
- CHRM1 (131814284): muscarinic acetylcholine receptor M1 [K04129]
- CHRM2 (131829812): muscarinic acetylcholine receptor M2 isoform X1 [K04130]
- CHRM3 (131829017): muscarinic acetylcholine receptor M3 [K04131]
- CHRM4 (131812024): muscarinic acetylcholine receptor M4 [K04132]
- CHRM5 (131836062): muscarinic acetylcholine receptor M5 [K04133]
- ADRA1A (131833152): alpha-1A adrenergic receptor isoform X1 [K04135]
- ADRA1B (131831852): alpha-1B adrenergic receptor [K04136]
- ADRA1D (131808003): alpha-1D adrenergic receptor [K04137]
- ADRA2A (131830693): alpha-2A adrenergic receptor [K04138]
- ADRA2B (131840466): alpha-2B adrenergic receptor [K04139]
- ADRA2C (131826727): alpha-2C adrenergic receptor [K04140]
- ADRB1 (131830672): beta-1 adrenergic receptor [K04141]
- ADRB2 (131831743): beta-2 adrenergic receptor [K04142]
- ADRB3 (131820474): beta-3 adrenergic receptor [K04143]
- DRD1 (131831933): D(1A) dopamine receptor [K04144]
- DRD2 (131836043): D(2) dopamine receptor isoform X1 [K04145]
- DRD3 (131825114): D(3) dopamine receptor isoform X1 [K04146]
- DRD4 (131822745): D(4) dopamine receptor [K04147]
- DRD5 (131819381): D(1B) dopamine receptor [K05840]
- HRH1 (131824225): histamine H1 receptor isoform X1 [K04149]
- HRH2 (131831936): histamine H2 receptor isoform X1 [K04150]
- HRH3 (131808008): histamine H3 receptor [K04151]
- HRH4 (131811476): histamine H4 receptor [K04152]
- HTR1E (131833626): 5-hydroxytryptamine receptor 1E [K04153]
- HTR1B (131833672): 5-hydroxytryptamine receptor 1B [K04153]
- HTR1A (131832279): 5-hydroxytryptamine receptor 1A [K04153]
- HTR1D (131809914): 5-hydroxytryptamine receptor 1D [K04153]
- HTR1F (131825233): 5-hydroxytryptamine receptor 1F [K04153]
- HTR2B (131827347): 5-hydroxytryptamine receptor 2B isoform X1 [K04157]
- HTR2C (131821035): 5-hydroxytryptamine receptor 2C [K04157]
- HTR2A (131813965): 5-hydroxytryptamine receptor 2A [K04157]
- HTR4 (131831742): 5-hydroxytryptamine receptor 4 isoform X1 [K04160]
- 131826933: 5-hydroxytryptamine receptor 5B [K04161]
- HTR5A (131829979): 5-hydroxytryptamine receptor 5A [K04161]
- HTR6 (131809910): LOW QUALITY PROTEIN: 5-hydroxytryptamine receptor 6 [K04162]
- HTR7 (131828667): 5-hydroxytryptamine receptor 7 isoform X1 [K04163]
- TAAR1 (131833788): trace amine-associated receptor 1 [K05051]
- TAAR2 (131833158): trace amine-associated receptor 2 [K05051]
- 131833159: trace amine-associated receptor 3 [K05051]
- 131833160: trace amine-associated receptor 4 [K05051]
- 131833161: trace amine-associated receptor 5-like [K05051]
- 131833162: trace amine-associated receptor 4 [K05051]
- 131833163: trace amine-associated receptor 5 [K05051]
- 131833164: trace amine-associated receptor 7a-like [K05051]
- 131833165: LOW QUALITY PROTEIN: trace amine-associated receptor 6-like [K05051]
- TAAR9 (131833166): trace amine-associated receptor 9 [K05051]
- AGT (131829099): angiotensinogen [K09821]
- AGTR1 (131825026): type-1 angiotensin II receptor [K04166]
- AGTR2 (131822006): type-2 angiotensin II receptor [K04167]
- APLN (131821698): apelin [K05225]
- APELA (131832052): apelin receptor early endogenous ligand [K25355]
- APLNR (131812694): apelin receptor [K04174]
- NMB (131835562): neuromedin-B isoform X1 [K05223]
- GRP (131811360): gastrin-releasing peptide isoform X1 [K05224]
- NMBR (131833734): neuromedin-B receptor [K04168]
- GRPR (131821560): gastrin-releasing peptide receptor [K04169]
- BRS3 (131822160): bombesin receptor subtype-3 [K04170]
- KNG1 (131824751): kininogen-1 isoform X1 [K03898]
- BDKRB2 (131836961): B2 bradykinin receptor isoform X1 [K03916]
- C3 (131823371): complement C3 [K03990]
- C3AR1 (131838497): C3a anaphylatoxin chemotactic receptor [K04009]
- C5 (131812383): complement C5 [K03994]
- C5AR1 (131817734): C5a anaphylatoxin chemotactic receptor 1 [K04010]
- VGF (131819846): neurosecretory protein VGF [K25695]
- FPR2 (131817572): LOW QUALITY PROTEIN: N-formyl peptide receptor 2 [K04173]
- CCK (131824428): cholecystokinin [K05226]
- CCKAR (131825148): cholecystokinin receptor type A [K04194]
- CCKBR (131808535): gastrin/cholecystokinin type B receptor isoform X1 [K04195]
- EDN1 (131834529): endothelin-1 [K16366]
- EDN2 (131810129): endothelin-2 [K16367]
- EDN3 (131807478): endothelin-3 isoform X1 [K05227]
- EDNRA (131832630): endothelin-1 receptor [K04197]
- EDNRB (131813761): endothelin receptor type B [K04198]
- GAL (131822738): galanin peptides [K05244]
- SPX (131839789): spexin [K25694]
- GALR1 (131811606): galanin receptor type 1 [K04230]
- GALR2 (131816992): galanin receptor type 2 isoform X1 [K04231]
- GALR3 (131838014): galanin receptor type 3 [K04232]
- GHRL (131824219): appetite-regulating hormone isoform X1 [K05254]
- GHSR (131825874): growth hormone secretagogue receptor type 1 [K04284]
- KISS1 (131815016): metastasis-suppressor KiSS-1 [K23140]
- KISS1R (131823171): LOW QUALITY PROTEIN: kiSS-1 receptor [K08374]
- POMC (131808211): pro-opiomelanocortin [K05228]
- MC1R (131818430): melanocyte-stimulating hormone receptor [K04199]
- MC2R (131811807): adrenocorticotropic hormone receptor [K04200]
- MC3R (131807607): melanocortin receptor 3 [K04201]
- MC4R (131811265): melanocortin receptor 4 [K04202]
- MC5R (131811487): melanocortin receptor 5 [K04203]
- MLN (131834228): promotilin isoform X1 [K05265]
- MLNR (131814009): motilin receptor [K05266]
- NMU (131819190): neuromedin-U isoform X1 [K05249]
- NMS (131808487): neuromedin-S isoform X1 [K25690]
- NMUR1 (131827340): neuromedin-U receptor 1 [K05052]
- NMUR2 (131831805): neuromedin-U receptor 2 [K05053]
- NPVF (131830408): pro-FMRFamide-related neuropeptide VF [K25692]
- NPFFR1 (131830324): neuropeptide FF receptor 1 [K04240]
- NPFFR2 (131823315): neuropeptide FF receptor 2 [K08375]
- NPS (131830043): neuropeptide S [K25691]
- NPSR1 (131829608): neuropeptide S receptor isoform X1 [K08376]
- NPY (131830407): pro-neuropeptide Y [K05232]
- PPY (131816772): pancreatic polypeptide prohormone [K05234]
- NPY1R (131831975): neuropeptide Y receptor type 1 [K04204]
- NPY2R (131831621): neuropeptide Y receptor type 2 [K04205]
- NPY4R2 (131828731): neuropeptide Y receptor type 4-2 [K04206]
- NPY5R (131831971): neuropeptide Y receptor type 5 [K04207]
- GPR83 (131839149): G-protein coupled receptor 83 [K04210]
- NPB (131816837): neuropeptide B [K05267]
- NPBWR1 (131828071): neuropeptides B/W receptor type 1 [K05268]
- NTS (131837991): neurotensin/neuromedin N [K05235]
- NTSR1 (131807942): neurotensin receptor type 1 [K04211]
- NTSR2 (131808248): neurotensin receptor type 2 isoform X1 [K04212]
- PENK (131826813): proenkephalin-A [K18832]
- PDYN (131808099): proenkephalin-B [K15840]
- PNOC (131833437): prepronociceptin [K25696]
- OPRD1 (131810016): delta-type opioid receptor [K04213]
- OPRK1 (131826838): kappa-type opioid receptor [K04214]
- OPRM1 (131833440): mu-type opioid receptor [K04215]
- OPRL1 (131840367): nociceptin receptor isoform X1 [K04216]
- QRFP (131813031): orexigenic neuropeptide QRFP [K25693]
- QRFPR (131828601): pyroglutamylated RF-amide peptide receptor [K08378]
- HCRT (131816745): hypocretin neuropeptide precursor [K05246]
- HCRTR1 (131809199): orexin/Hypocretin receptor type 1 [K04238]
- HCRTR2 (131834118): orexin receptor type 2 [K04239]
- OXT (131807645): oxytocin-neurophysin 1 [K05243]
- OXTR (131824180): oxytocin receptor [K04229]
- SST (131824741): somatostatin [K05237]
- CORT (131809067): cortistatin [K05238]
- SSTR1 (131836495): somatostatin receptor type 1 isoform X1 [K04217]
- SSTR2 (131817030): somatostatin receptor type 2 isoform X1 [K04218]
- SSTR3 (131839439): somatostatin receptor type 3 [K04219]
- SSTR4 (131808223): somatostatin receptor type 4 [K04220]
- SSTR5 (131819891): somatostatin receptor type 5 [K04221]
- TAC1 (131829417): protachykinin-1 isoform X1 [K05239]
- TAC4 (131816285): tachykinin-4 isoform X1 [K05241]
- TACR1 (131840349): substance-P receptor isoform X1 [K04222]
- TACR2 (131828883): substance-K receptor isoform X1 [K04223]
- TAC3 (131837832): tachykinin-3 isoform X1 [K05240]
- TACR3 (131829715): neuromedin-K receptor [K04224]
- UTS2B (131825857): urotensin-2B [K24267]
- UTS2R (131816680): urotensin-2 receptor [K04241]
- AVP (131808083): vasopressin-neurophysin 2-copeptin [K05242]
- AVPR1A (131838500): vasopressin V1a receptor [K04226]
- AVPR1B (131814976): vasopressin V1b receptor [K04227]
- AVPR2 (131820843): vasopressin V2 receptor [K04228]
- F2 (131812146): prothrombin [K01313; EC 3.4.21.5]
- CTSG (131835329): cathepsin G [K01319; EC 3.4.21.20]
- GZMA (131832228): granzyme A [K01352; EC 3.4.21.78]
- PLG (131833394): plasminogen [K01315; EC 3.4.21.7]
- 131829866: serine protease 1-like [K01312; EC 3.4.21.4]
- 131829869: anionic trypsin [K01312; EC 3.4.21.4]
- 131830457: serine protease 1-like isoform X1 [K01312; EC 3.4.21.4]
- 131830458: serine protease 1 [K01312; EC 3.4.21.4]
- F2R (131832374): proteinase-activated receptor 1 [K03914]
- F2RL1 (131832375): proteinase-activated receptor 2 [K04234]
- F2RL2 (131832372): proteinase-activated receptor 3 [K04235]
- F2RL3 (131825758): proteinase-activated receptor 4 isoform X1 [K04236]
- PRLH (131827290): prolactin-releasing peptide [K05269]
- PRLHR (131830635): prolactin-releasing peptide receptor [K04314]
- PMCH (131839839): pro-MCH [K05229]
- MCHR1 (131839513): melanin-concentrating hormone receptor 1 [K04320]
- MCHR2 (131833112): melanin-concentrating hormone receptor 2 [K05054]
- FSHB (131822097): follitropin subunit beta [K05250]
- CGA (131833124): glycoprotein hormones alpha chain [K08522]
- FSHR (131808611): follicle-stimulating hormone receptor [K04247]
- LHB (131818356): lutropin subunit beta [K08521]
- LHCGR (131808606): lutropin-choriogonadotropic hormone receptor [K04248]
- TSHB (131810102): thyrotropin subunit beta [K05251]
- GPHA2 (131815062): glycoprotein hormone alpha-2 [K25483]
- GPHB5 (131835364): glycoprotein hormone beta-5 [K25484]
- TSHR (131836804): thyrotropin receptor isoform X1 [K04249]
- PTGDR (131836562): prostaglandin D2 receptor [K04332]
- PTGER1 (131823646): prostaglandin E2 receptor EP1 subtype [K04258]
- PTGER2 (131836566): prostaglandin E2 receptor EP2 subtype [K04259]
- PTGER3 (131809169): prostaglandin E2 receptor EP3 subtype isoform X1 [K04260]
- PTGER4 (131831690): prostaglandin E2 receptor EP4 subtype isoform X1 [K04261]
- PTGFR (131809798): prostaglandin F2-alpha receptor [K04262]
- PTGIR (131817927): prostacyclin receptor [K04263]
- TBXA2R (131823293): thromboxane A2 receptor [K04264]
- ADORA1 (131815141): adenosine receptor A1 isoform X1 [K04265]
- ADORA2A (131811475): adenosine receptor A2a [K04266]
- ADORA2B (131816857): adenosine receptor A2b [K04267]
- ADORA3 (131809529): adenosine receptor A3 [K04268]
- P2RY2 (131807726): P2Y purinoceptor 2 [K04269]
- P2RY1 (131824971): P2Y purinoceptor 1 [K04270]
- P2RY4 (131821981): P2Y purinoceptor 4 [K04271]
- P2RY6 (131807679): P2Y purinoceptor 6 isoform X1 [K04272]
- LPAR6 (131813846): lysophosphatidic acid receptor 6 [K04273]
- 131820988: LOW QUALITY PROTEIN: putative P2Y purinoceptor 10 [K04274]
- 131821710: putative P2Y purinoceptor 10 isoform X1 [K04274]
- P2RY14 (131824980): P2Y purinoceptor 14 [K04299]
- P2RY8 (131822210): P2Y purinoceptor 8 [K08386]
- P2RY11 (131823501): P2Y purinoceptor 11 isoform X1 [K08387]
- P2RY13 (131824983): P2Y purinoceptor 13 [K08388]
- GPR35 (131827263): G-protein coupled receptor 35 [K04276]
- CNR1 (131833614): cannabinoid receptor 1 [K04277]
- CNR2 (131809172): cannabinoid receptor 2 [K04278]
- PTAFR (131809347): platelet-activating factor receptor [K04279]
- GNRH1 (131833934): progonadoliberin-1 [K05252]
- 131807972: LOW QUALITY PROTEIN: progonadoliberin-2 [K05252]
- GNRHR (131819115): gonadotropin-releasing hormone receptor isoform X1 [K04280]
- 131808793: LOW QUALITY PROTEIN: gonadotropin-releasing hormone II receptor-like [K04280]
- TRH (131824250): thyrotropin releasing hormone isoform X1 [K05253]
- TRHR (131828017): thyrotropin-releasing hormone receptor [K04282]
- 131808006: thyrotropin-releasing hormone receptor-like [K04282]
- MTNR1A (131820640): melatonin receptor type 1A [K04285]
- MTNR1B (131831942): LOW QUALITY PROTEIN: melatonin receptor type 1B [K04286]
- GPR50 (131821269): melatonin-related receptor [K04287]
- LPAR1 (131812225): lysophosphatidic acid receptor 1 [K04289]
- LPAR2 (131823817): lysophosphatidic acid receptor 2 isoform X1 [K04291]
- LPAR3 (131809675): lysophosphatidic acid receptor 3 [K04294]
- LPAR4 (131821366): lysophosphatidic acid receptor 4 [K04275]
- S1PR1 (131809568): sphingosine 1-phosphate receptor 1 [K04288]
- S1PR2 (131823505): sphingosine 1-phosphate receptor 2 [K04292]
- S1PR3 (131812477): sphingosine 1-phosphate receptor 3 [K04290]
- S1PR4 (131823281): sphingosine 1-phosphate receptor 4 [K04293]
- S1PR5 (131823521): sphingosine 1-phosphate receptor 5 [K04295]
- LTB4R (131836408): leukotriene B4 receptor 1 [K04296]
- LTB4R2 (131836409): leukotriene B4 receptor 2 [K04297]
- MAS1 (131833405): proto-oncogene Mas [K04303]
- RLN3 (131823630): relaxin-3 [K22000]
- INSL3 (131825760): insulin-like 3 [K21999]
- INSL5 (131810511): LOW QUALITY PROTEIN: insulin-like peptide INSL5 [K22001]
- RXFP1 (131831797): relaxin receptor 1 isoform X1 [K04306]
- RXFP2 (131813633): relaxin receptor 2 [K04307]
- RXFP3 (131831636): relaxin-3 receptor 1 [K08397]
- CYSLTR1 (131821524): cysteinyl leukotriene receptor 1 [K04322]
- 131813910: LOW QUALITY PROTEIN: cysteinyl leukotriene receptor 2-like [K04323]
- CYSLTR2 (131813921): cysteinyl leukotriene receptor 2 [K04323]
- 131821994: calcitonin receptor-stimulating peptide 1-like [K12332]
- 131822003: calcitonin receptor-stimulating peptide 2-like [K12332]
- 131822014: calcitonin gene-related peptide 1 [K12332]
- ADM (131809180): pro-adrenomedullin isoform X1 [K12333]
- ADM2 (131839663): protein ADM2 [K25343]
- IAPP (131838979): islet amyloid polypeptide [K08039]
- CALCR (131829376): calcitonin receptor [K04576]
- CALCRL (131827686): calcitonin gene-related peptide type 1 receptor [K04577]
- CRH (131826768): corticoliberin [K05256]
- UCN (131840624): urocortin [K23142]
- UCN3 (131838056): urocortin-3 [K05257]
- UCN2 (131825771): urocortin-2 [K05257]
- CRHR1 (131816382): corticotropin-releasing factor receptor 1 isoform X1 [K04578]
- CRHR2 (131829576): corticotropin-releasing factor receptor 2 isoform X1 [K04579]
- GIP (131816345): gastric inhibitory polypeptide [K05258]
- GIPR (131818277): gastric inhibitory polypeptide receptor isoform X1 [K04580]
- GCG (131828133): pro-glucagon isoform X1 [K05259]
- GCGR (131816539): glucagon receptor [K04583]
- GLP1R (131833921): glucagon-like peptide 1 receptor [K04581]
- GLP2R (131816479): glucagon-like peptide 2 receptor isoform X1 [K04582]
- GHRH (131807510): somatoliberin [K05260]
- GHRHR (131830419): growth hormone-releasing hormone receptor [K04584]
- PTH (131821986): parathyroid hormone [K05261]
- PTH2 (131818120): tuberoinfundibular peptide of 39 residues [K23143]
- PTH1R (131823862): parathyroid hormone/parathyroid hormone-related peptide receptor isoform X1 [K04585]
- PTH2R (131828196): parathyroid hormone 2 receptor isoform X1 [K04586]
- ADCYAP1 (131811677): LOW QUALITY PROTEIN: pituitary adenylate cyclase-activating polypeptide [K05262]
- ADCYAP1R1 (131829584): pituitary adenylate cyclase-activating polypeptide type I receptor isoform X1 [K04587]
- SCT (131818303): secretin [K05263]
- SCTR (131826925): secretin receptor isoform X1 [K04588]
- VIP (131833447): VIP peptides isoform X1 [K05264]
- VIPR1 (131824430): vasoactive intestinal polypeptide receptor 1 isoform X1 [K04589]
- VIPR2 (131830007): vasoactive intestinal polypeptide receptor 2 isoform X1 [K04590]
- GRM1 (131833708): metabotropic glutamate receptor 1 isoform X1 [K04603]
- GRM2 (131823985): metabotropic glutamate receptor 2 isoform X1 [K04605]
- GRM3 (131829322): metabotropic glutamate receptor 3 isoform X1 [K04606]
- GRM4 (131834225): metabotropic glutamate receptor 4 isoform X1 [K04607]
- GRM5 (131839461): metabotropic glutamate receptor 5 isoform X1 [K04604]
- GRM6 (131832632): metabotropic glutamate receptor 6 [K04608]
- GRM7 (131824172): metabotropic glutamate receptor 7 isoform X1 [K04609]
- GRM8 (131829712): metabotropic glutamate receptor 8 isoform X1 [K04610]
- GABBR1 (131834858): gamma-aminobutyric acid type B receptor subunit 1 isoform X1 [K04615]
- GABBR2 (131812836): gamma-aminobutyric acid type B receptor subunit 2 [K04615]
- GPR156 (131825078): probable G-protein coupled receptor 156 [K04617]
- PAQR6 (131814747): membrane progestin receptor delta [K26169]
- PAQR9 (131825047): membrane progestin receptor epsilon [K26170]
- GRIN1 (131812507): glutamate receptor ionotropic, NMDA 1 isoform X1 [K05208]
- GRIN2A (131819881): glutamate receptor ionotropic, NMDA 2A isoform X1 [K05209]
- GRIN2B (131839014): glutamate receptor ionotropic, NMDA 2B [K05210]
- GRIN2C (131816519): glutamate receptor ionotropic, NMDA 2C isoform X1 [K05211]
- GRIN2D (131817984): glutamate receptor ionotropic, NMDA 2D [K05212]
- GRIN3A (131812693): glutamate receptor ionotropic, NMDA 3A isoform X1 [K05213]
- GRIN3B (131823175): glutamate receptor ionotropic, NMDA 3B [K05214]
- GABRA5 (131835729): gamma-aminobutyric acid receptor subunit alpha-5 [K05175]
- GABRA3 (131821743): gamma-aminobutyric acid receptor subunit alpha-3 isoform X1 [K05175]
- GABRA4 (131824394): gamma-aminobutyric acid receptor subunit alpha-4 [K05175]
- GABRA2 (131824405): gamma-aminobutyric acid receptor subunit alpha-2 isoform X1 [K05175]
- GABRA6 (131831866): gamma-aminobutyric acid receptor subunit alpha-6 isoform X1 [K05175]
- GABRA1 (131831867): gamma-aminobutyric acid receptor subunit alpha-1 [K05175]
- GABRB3 (131835727): gamma-aminobutyric acid receptor subunit beta-3 isoform X1 [K05181]
- GABRB1 (131824389): gamma-aminobutyric acid receptor subunit beta-1 [K05181]
- GABRB2 (131831865): gamma-aminobutyric acid receptor subunit beta-2 isoform X1 [K05181]
- 131825006: LOW QUALITY PROTEIN: gamma-aminobutyric acid receptor subunit beta-3-like [K05181]
- GABRD (131810395): gamma-aminobutyric acid receptor subunit delta [K05184]
- GABRE (131821298): gamma-aminobutyric acid receptor subunit epsilon [K05185]
- GABRG3 (131835730): gamma-aminobutyric acid receptor subunit gamma-3 [K05186]
- GABRG1 (131824416): gamma-aminobutyric acid receptor subunit gamma-1 isoform X1 [K05186]
- GABRG2 (131831868): gamma-aminobutyric acid receptor subunit gamma-2 isoform X1 [K05186]
- GABRP (131831903): gamma-aminobutyric acid receptor subunit pi [K05189]
- GABRR3 (131825945): gamma-aminobutyric acid receptor subunit rho-3 [K05190]
- GABRR2 (131833122): gamma-aminobutyric acid receptor subunit rho-2 [K05190]
- GABRR1 (131833123): gamma-aminobutyric acid receptor subunit rho-1 [K05190]
- GABRQ (131821977): gamma-aminobutyric acid receptor subunit theta [K05192]
- SLURP1 (131827786): secreted Ly-6/uPAR-related protein 1 [K23681]
- SLURP2 (131827795): secreted Ly-6/uPAR domain-containing protein 2 isoform X1 [K23682]
- LYPD6 (131826997): ly6/PLAUR domain-containing protein 6 [K25367]
- LYPD6B (131826996): ly6/PLAUR domain-containing protein 6B [K25368]
- LYNX1 (131827797): ly-6/neurotoxin-like protein 1 [K25369]
- PATE1 (131820660): prostate and testis expressed protein 1 [K25370]
- PATE3 (131820670): prostate and testis expressed protein 3 [K25370]
- 131830709: prostate and testis expressed protein 13-like [K25370]
- PATE2 (131830814): prostate and testis expressed protein 2 [K25370]
- CHRNA1 (131827072): acetylcholine receptor subunit alpha [K04803]
- CHRNA2 (131826770): neuronal acetylcholine receptor subunit alpha-2 [K04804]
- CHRNA3 (131835467): neuronal acetylcholine receptor subunit alpha-3 [K04805]
- CHRNA4 (131808112): neuronal acetylcholine receptor subunit alpha-4 [K04806]
- CHRNA5 (131835468): neuronal acetylcholine receptor subunit alpha-5 isoform X1 [K04807]
- CHRNA6 (131820599): neuronal acetylcholine receptor subunit alpha-6 [K04808]
- CHRNA7 (131835715): neuronal acetylcholine receptor subunit alpha-7 [K04809]
- CHRNA9 (131824682): neuronal acetylcholine receptor subunit alpha-9 [K04810]
- CHRNA10 (131808072): neuronal acetylcholine receptor subunit alpha-10 isoform X1 [K04811]
- CHRNB1 (131816295): acetylcholine receptor subunit beta isoform X1 [K04812]
- CHRNB2 (131815091): neuronal acetylcholine receptor subunit beta-2 [K04813]
- CHRNB3 (131820606): LOW QUALITY PROTEIN: neuronal acetylcholine receptor subunit beta-3 [K04814]
- CHRNB4 (131835466): neuronal acetylcholine receptor subunit beta-4 [K04815]
- CHRND (131828165): acetylcholine receptor subunit delta isoform X1 [K04816]
- CHRNE (131816944): acetylcholine receptor subunit epsilon isoform X1 [K04817]
- CHRNG (131828164): acetylcholine receptor subunit gamma [K04818]
- P2RX1 (131816948): P2X purinoceptor 1 [K05215]
- P2RX2 (131811673): P2X purinoceptor 2 isoform X1 [K05216]
- P2RX3 (131812735): P2X purinoceptor 3 [K05217]
- P2RX4 (131811888): P2X purinoceptor 4 [K05218]
- P2RX5 (131815714): P2X purinoceptor 5 isoform X1 [K05219]
- P2RX7 (131811887): P2X purinoceptor 7 [K05220]
- P2RX6 (131811242): P2X purinoceptor 6 isoform X1 [K05221]
- GRIA1 (131831806): glutamate receptor 1 isoform X1 [K05197]
- GRIA2 (131831720): glutamate receptor 2 isoform X1 [K05198]
- GRIA3 (131821141): glutamate receptor 3 isoform X1 [K05199]
- GRIA4 (131834835): glutamate receptor 4 isoform X1 [K05200]
- GRIK1 (131825297): glutamate receptor ionotropic, kainate 1 isoform X1 [K05201]
- GRIK2 (131833569): glutamate receptor ionotropic, kainate 2 isoform X1 [K05202]
- GRIK3 (131809743): glutamate receptor ionotropic, kainate 3 [K05203]
- GRIK4 (131837310): glutamate receptor ionotropic, kainate 4 isoform X1 [K05204]
- GRIK5 (131817530): glutamate receptor ionotropic, kainate 5 isoform X1 [K05205]
- GRID1 (131828748): glutamate receptor ionotropic, delta-1 isoform X1 [K05206]
- GRID2 (131830485): glutamate receptor ionotropic, delta-2 isoform X1 [K05207]
- GLRA1 (131831127): glycine receptor subunit alpha-1 [K05193]
- GLRA2 (131822004): glycine receptor subunit alpha-2 isoform X1 [K05194]
- GLRA3 (131833754): glycine receptor subunit alpha-3 [K05195]
- GLRB (131831710): glycine receptor subunit beta isoform X1 [K05196]
- TRPV1 (131815705): transient receptor potential cation channel subfamily V member 1 isoform X1 [K05222]
- TSPO (131839586): translocator protein [K05770]
- TSPO2 (131833935): translocator protein 2 isoform X1 [K05770]
- NR3C1 (131832201): glucocorticoid receptor isoform X1 [K05771]
- 131816042: somatotropin isoform X1 [K05438]
- GHR (131831705): growth hormone receptor isoform X1 [K05080]
- THRA (131816905): thyroid hormone receptor alpha [K05547]
- THRB (131824481): thyroid hormone receptor beta isoform X1 [K08362]
- LEP (131829722): leptin [K05424]
- LEPR (131809993): leptin receptor isoform X1 [K05062]
- PRL (131834809): prolactin isoform X1 [K05439]
- PRLR (131831649): prolactin receptor isoform X1 [K05081]
- PGRMC2 (131827850): membrane-associated progesterone receptor component 2 [K17278]
- PGRMC1 (131821481): membrane-associated progesterone receptor component 1 [K17278]
- TMEM97 (131815603): sigma intracellular receptor 2 [K26171]

[Compounds on the reference map, across all species]
ATP; ADP; UDP; L-Glutamate; Glycine; L-Aspartate; UTP; beta-Alanine; Adenosine; Taurine; 4-Aminobutanoate; Histamine; Tryptamine; Progesterone; Tyramine; L-Cysteate; L-Noradrenaline; Prostaglandin E2; Prostaglandin F2alpha; 1-Acyl-sn-glycerol 3-phosphate; Prostaglandin D2; Cortisol; Serotonin; L-Adrenaline; Sphinganine 1-phosphate; Prostaglandin I2; Morphine; Melatonin; Thyroxine; Acetylcholine; Leukotriene B4; Leukotriene C4; Thromboxane A2; Triiodothyronine; Dopamine; Octopamine; 2-Acetyl-1-alkyl-sn-glycero-3-phosphocholine; Porphyrin; Leukotriene D4; Leukotriene E4; Sphingosine 1-phosphate; Lipoxin A4; Calcitonin; Anandamide; N-Acetylaspartylglutamate; N-Arachidonyldopamine; N-Oleoyldopamine; 2-Arachidonoylglycerol; Endomorphin-1; Endomorphin-2; Bombesin; L-Homocysteic acid; Palmitoylethanolamide

Name of this pathway: Neuroactive ligand-receptor interaction - Mustela lutreola (European mink)
KEGG pathway mlk04080
Class: Environmental Information Processing > Signaling molecules and interaction
